Pathway: Cobalamin transport and metabolism - Flavobacterium fluviale
KEGG pathway ffl04980
Organism: Flavobacterium fluviale (Prokaryotes > Bacteria > Bacteroidota > Flavobacterium)
Projected from a reference pathway through KEGG orthologs, so not all of it need apply to this organism.
Class: Organismal Systems > Digestive system

Interactions and regulation (reference wiring, genes placed by orthology)
HYN86_20680 [MMAB] activates Cob(II)alamin by binding.
Cobamide coenzyme activates HYN86_00040 [MUT]/HYN86_00045 [MUT].
Cobamide coenzyme binds HYN86_20740 [MMAA].
HYN86_20740 [MMAA] binds HYN86_00040 [MUT]/HYN86_00045 [MUT].

Genes
HYN86_20680: cob(I)yrinic acid a,c-diamide adenosyltransferase [K00798; EC 2.5.1.17]
HYN86_20740: methylmalonyl Co-A mutase-associated GTPase MeaB [K07588; EC 3.6.5.-]
HYN86_00040: methylmalonyl-CoA mutase [K01847; EC 5.4.99.2]
HYN86_00045: methylmalonyl-CoA mutase [K01847; EC 5.4.99.2]
HYN86_07010: methionine synthase [K00548; EC 2.1.1.13]
HYN86_07000: 5-methyltetrahydrofolate--homocysteine methyltransferase [K00548; EC 2.1.1.13]
